Organism: Arabis alpina. Proteins placed by automatic annotation (unreviewed entries).

Sub-pathway: (R)-mevalonate from acetyl-CoA
Step 2 of 3: hydroxymethylglutaryl-CoA synthase (EC 2.3.3.10). Genes: AALP_Aa6g179500 (A0A087GPY7)
  acetoacetyl-CoA + acetyl-CoA + H2O = (3S)-3-hydroxy-3-methylglutaryl-CoA + CoA + H(+) [RHEA:10188]
Step 3 of 3: hydroxymethylglutaryl-CoA reductase (NADPH) (EC 1.1.1.34). Genes: AALP_Aa3g332100 (A0A087HDB1), AALP_Aa2g207200 (A0A087HIW8)
  (R)-mevalonate + 2 NADP(+) + CoA = (3S)-3-hydroxy-3-methylglutaryl-CoA + 2 NADPH + 2 H(+) [RHEA:15989]

Pathway: (R)-mevalonate biosynthesis (metabolic intermediate biosynthesis) in Arabis alpina.
